Amino sugar and nucleotide sugar metabolism - Campylobacter hyointestinalis
KEGG pathway chyo00520
Organism: Campylobacter hyointestinalis (Prokaryotes > Bacteria > Campylobacterota > Campylobacter)
The steps and any description are KEGG's general ones. This genome's genes are matched to them by orthology.
Class: Metabolism > Glycan biosynthesis and metabolism

UDP-MurNAc biosynthesis, Fru-6P => UDP-MurNAc (module M00995, complete in this genome):
1. D-Fructose 6-phosphate => D-Glucosamine 6-phosphate. L-Glutamine + D-Fructose 6-phosphate <=> L-Glutamate + D-Glucosamine 6-phosphate (R00768, EC 2.6.1.16). Catalysed by glutamine---fructose-6-phosphate transaminase (isomerizing): glmS (CHH_0513).
2. D-Glucosamine 6-phosphate <=> alpha-D-Glucosamine 1-phosphate. alpha-D-Glucosamine 1-phosphate <=> D-Glucosamine 6-phosphate (R02060, EC 5.4.2.10). Catalysed by phosphoglucosamine mutase: glmM (CHH_1697).
3. alpha-D-Glucosamine 1-phosphate => N-Acetyl-alpha-D-glucosamine 1-phosphate. Acetyl-CoA + alpha-D-Glucosamine 1-phosphate <=> CoA + N-Acetyl-alpha-D-glucosamine 1-phosphate (R05332, EC 2.3.1.157). Catalysed by bifunctional UDP-N-acetylglucosamine pyrophosphorylase / glucosamine-1-phosphate N-acetyltransferase: glmU (CHH_1045).
4. N-Acetyl-alpha-D-glucosamine 1-phosphate => UDP-N-acetyl-alpha-D-glucosamine. UTP + N-Acetyl-alpha-D-glucosamine 1-phosphate <=> Diphosphate + UDP-N-acetyl-alpha-D-glucosamine (R00416, EC 2.7.7.23). Catalysed by bifunctional UDP-N-acetylglucosamine pyrophosphorylase / glucosamine-1-phosphate N-acetyltransferase: glmU.
5. UDP-N-acetyl-alpha-D-glucosamine => UDP-N-acetyl-3-(1-carboxyvinyl)-D-glucosamine. Phosphoenolpyruvate + UDP-N-acetyl-alpha-D-glucosamine <=> UDP-N-acetyl-3-(1-carboxyvinyl)-D-glucosamine + Orthophosphate (R00660, EC 2.5.1.7). Catalysed by UDP-N-acetylglucosamine 1-carboxyvinyltransferase: murA (CHH_0950).
6. UDP-N-acetyl-3-(1-carboxyvinyl)-D-glucosamine => UDP-N-acetylmuramate. UDP-N-acetylmuramate + NAD+ <=> UDP-N-acetyl-3-(1-carboxyvinyl)-D-glucosamine + NADH + H+ (R03191, EC 1.3.1.98). Catalysed by UDP-N-acetylmuramate dehydrogenase: murB (CHH_0192). Alternatively: UDP-N-acetylmuramate + NADP+ <=> UDP-N-acetyl-3-(1-carboxyvinyl)-D-glucosamine + NADPH + H+ (R03192, EC 1.3.1.98). Catalysed by UDP-N-acetylmuramate dehydrogenase: murB.

UDP-GlcA/GalA biosynthesis, UDP-Glc => UDP-GlcA => UDP-GalA (module M00999, complete in this genome):
1. UDP-glucose => UDP-glucuronate. UDP-glucose + H2O + 2 NAD+ <=> UDP-glucuronate + 2 NADH + 2 H+ (R00286, EC 1.1.1.22). Catalysed by UDPglucose 6-dehydrogenase: ugd (CHH_0372).
2. UDP-glucuronate <=> UDP-D-galacturonate (R01385, EC 5.1.3.6). Catalysed by UDP-glucuronate 4-epimerase: CHH_0366.

UDP-Glc biosynthesis, Glc => UDP-Glc (module M00549, partly present):
1. alpha-D-Glucose => alpha-D-Glucose 6-phosphate. Reaction R01786 or R02189. No gene is listed for this step.
2. alpha-D-Glucose 6-phosphate <=> D-Glucose 1-phosphate. D-Glucose 1-phosphate <=> alpha-D-Glucose 6-phosphate (R00959, EC 5.4.2.2). Catalysed by phosphomannomutase / phosphoglucomutase: CHH_0405.
3. D-Glucose 1-phosphate <=> UDP-glucose. UTP + D-Glucose 1-phosphate <=> Diphosphate + UDP-glucose (R00289, EC 2.7.7.9). Catalysed by UTP--glucose-1-phosphate uridylyltransferase: galU (CHH_0381).

Further reactions:
D-Mannose 6-phosphate <=> D-Mannose 1-phosphate (R01818, EC 5.4.2.8). Catalysed by phosphomannomutase / phosphoglucomutase: CHH_0405.
UDP-glucose <=> UDP-alpha-D-galactose (R00291, EC 5.1.3.2). Catalysed by UDP-glucose 4-epimerase: CHH_0040, CHH_0045, CHH_0052, gne (CHH_0371).
Chitobiose => N-Acetyl-D-glucosamine. Chitobiose + H2O <=> 2 N-Acetyl-D-glucosamine (R00022, EC 3.2.1.52). Catalysed by beta-N-acetylhexosaminidase: CHH_0705.
alpha-D-Glucose 6-phosphate <=> beta-D-Fructose 6-phosphate (R02740, EC 5.3.1.9). Catalysed by glucose-6-phosphate isomerase: pgi (CHH_0382).
alpha-D-Glucose 6-phosphate <=> D-Fructose 6-phosphate (R13199, EC 5.3.1.9). Catalysed by glucose-6-phosphate isomerase: pgi.
D-Glucose 1-phosphate <=> CDP-glucose. CTP + D-Glucose 1-phosphate <=> Diphosphate + CDP-glucose (R00956, EC 2.7.7.33). Catalysed by glucose-1-phosphate cytidylyltransferase: CHH_0049.

Modules complete in this genome:
UDP-GlcNAc biosynthesis, prokaryotes, Fru-6P => UDP-GlcNAc (M00909)
UDP-MurNAc biosynthesis, Fru-6P => UDP-MurNAc (M00995)
UDP-GlcA/GalA biosynthesis, UDP-Glc => UDP-GlcA => UDP-GalA (M00999)
